Pyridoxal 5'-phosphate salvage in Sandaracinomonas limnophila

Class: Cofactor metabolism. Proteins placed by automatic annotation (unreviewed entries).

Sub-pathway: pyridoxal 5'-phosphate from pyridoxine 5'-phosphate
Step 1 of 1: pyridoxal 5'-phosphate synthase (EC 1.4.3.5). Genes: pdxH (EOJ36_02900, A0A437PXV1)
  pyridoxine 5'-phosphate + O2 = pyridoxal 5'-phosphate + H2O2 [RHEA:15149]
  pyridoxamine 5'-phosphate + O2 + H2O = pyridoxal 5'-phosphate + H2O2 + NH4(+) [RHEA:15817]
